Pyrimidine metabolism - Roseitalea porphyridii
KEGG pathway rpod00240
Organism: Roseitalea porphyridii (Prokaryotes > Bacteria > Alphaproteobacteria > Roseitalea)
The steps and any description are KEGG's general ones. This genome's genes are matched to them by orthology.
Class: Metabolism > Nucleotide metabolism

[Pyrimidine degradation, uracil => beta-alanine, thymine => 3-aminoisobutanoate (module M00046, complete in this genome)]
(1) Uracil <=> 5,6-Dihydrouracil. 5,6-Dihydrouracil + NAD+ <=> Uracil + NADH + H+ (R00977, EC 1.3.1.1). Catalysed by dihydropyrimidine dehydrogenase (NAD+) subunit PreT: E0E05_11590; dihydropyrimidine dehydrogenase (NAD+) subunit PreA: preA (E0E05_11570).
(2) 5,6-Dihydrouracil <=> 3-Ureidopropionate. 5,6-Dihydrouracil + H2O <=> 3-Ureidopropionate (R02269, EC 3.5.2.2). Catalysed by dihydropyrimidinase: hydA (E0E05_11615).
(3) 3-Ureidopropionate => beta-Alanine. 3-Ureidopropionate + H2O <=> beta-Alanine + CO2 + Ammonia (R00905, EC 3.5.1.6). Catalysed by beta-ureidopropionase / N-carbamoyl-L-amino-acid hydrolase: E0E05_11625, E0E05_03555.
(4) New starting compound: Thymine <=> (R)-5,6-Dihydrothymine. (R)-5,6-Dihydrothymine + NAD+ <=> Thymine + NADH + H+ (R11026, EC 1.3.1.1). Catalysed by dihydropyrimidine dehydrogenase (NAD+) subunit PreT: E0E05_11590; dihydropyrimidine dehydrogenase (NAD+) subunit PreA: preA.
(5) (R)-5,6-Dihydrothymine <=> (R)-3-Ureidoisobutyrate. (R)-5,6-Dihydrothymine + H2O <=> (R)-3-Ureidoisobutyrate (R03055, EC 3.5.2.2). Catalysed by dihydropyrimidinase: hydA.
(6) (R)-3-Ureidoisobutyrate => (R)-3-Amino-2-methylpropanoate. (R)-3-Ureidoisobutyrate + H2O <=> (R)-3-Amino-2-methylpropanoate + CO2 + Ammonia (R04666, EC 3.5.1.6). Catalysed by beta-ureidopropionase / N-carbamoyl-L-amino-acid hydrolase: E0E05_11625, E0E05_03555.

[Pyrimidine ribonucleotide biosynthesis, UMP => UDP/UTP,CDP/CTP (module M00052, complete in this genome)]
(1) UMP <=> UDP. ATP + UMP <=> ADP + UDP (R00158, EC 2.7.4.22). Catalysed by uridylate kinase: E0E05_08720.
(2) UDP <=> UTP. ATP + UDP <=> ADP + UTP (R00156, EC 2.7.4.6). Catalysed by nucleoside-diphosphate kinase: E0E05_06605.
(3) UTP => CTP. ATP + UTP + Ammonia <=> ADP + Orthophosphate + CTP (R00571, EC 6.3.4.2). Catalysed by CTP synthase: E0E05_09570. Alternatively: ATP + UTP + L-Glutamine + H2O <=> ADP + Orthophosphate + CTP + L-Glutamate (R00573, EC 6.3.4.2). Catalysed by CTP synthase: E0E05_09570.
(4) CTP <=> CDP. ATP + CDP <=> ADP + CTP (R00570, EC 2.7.4.6). Catalysed by nucleoside-diphosphate kinase: E0E05_06605.

[De novo pyrimidine biosynthesis, glutamine (+ PRPP) => UMP (module M00051, partly present)]
(1) L-Glutamine => Carbamoyl phosphate. 2 ATP + L-Glutamine + HCO3- + H2O <=> 2 ADP + Orthophosphate + L-Glutamate + Carbamoyl phosphate (R00575, EC 6.3.5.5). Catalysed by carbamoyl-phosphate synthase large subunit: carB (E0E05_05065); carbamoyl-phosphate synthase small subunit: carA (E0E05_05085).
(2) Carbamoyl phosphate => N-Carbamoyl-L-aspartate. Carbamoyl phosphate + L-Aspartate <=> Orthophosphate + N-Carbamoyl-L-aspartate (R01397, EC 2.1.3.2). Catalysed by aspartate carbamoyltransferase catalytic subunit: E0E05_07425.
(3) N-Carbamoyl-L-aspartate <=> (S)-Dihydroorotate. (S)-Dihydroorotate + H2O <=> N-Carbamoyl-L-aspartate (R01993, EC 3.5.2.3). Catalysed by dihydroorotase: E0E05_06310, E0E05_07420.
(4) (S)-Dihydroorotate <=> Orotate. (S)-Dihydroorotate + Quinone <=> Orotate + Hydroquinone (R01868, EC 1.3.5.2). Catalysed by dihydroorotate dehydrogenase: E0E05_01770.
(5) Orotate + 5-Phospho-alpha-D-ribose 1-diphosphate <=> Orotidine 5'-phosphate. Orotidine 5'-phosphate + Diphosphate <=> Orotate + 5-Phospho-alpha-D-ribose 1-diphosphate (R01870, EC 2.4.2.10). Catalysed by orotate phosphoribosyltransferase: E0E05_06210.
(6) Orotidine 5'-phosphate => UMP. Orotidine 5'-phosphate <=> UMP + CO2 (R00965, EC 4.1.1.23). Catalysed by orotidine-5'-phosphate decarboxylase: E0E05_04165.

[Pyrimidine deoxyribonucleotide biosynthesis, UDP => dTTP (module M00938, partly present)]
(1) UDP => dUDP. dUDP + Thioredoxin disulfide + H2O <=> Thioredoxin + UDP (R02018, EC 1.17.4.1). Catalysed by ribonucleoside-diphosphate reductase alpha chain: E0E05_08030.
(2) dUDP <=> dUTP. ATP + dUDP <=> ADP + dUTP (R02331, EC 2.7.4.6). Catalysed by nucleoside-diphosphate kinase: E0E05_06605.
(3) dUTP => dUMP. dUTP + H2O <=> dUMP + Diphosphate (R02100, EC 3.6.1.23). Catalysed by dUTP diphosphatase: E0E05_01590.
(4) dUMP => dTMP. dUMP + 5,10-Methylenetetrahydrofolate <=> Dihydrofolate + dTMP (R02101, EC 2.1.1.45). Catalysed by thymidylate synthase: E0E05_13070.
(5) dTMP => dTDP. ATP + dTMP <=> ADP + dTDP (R02094, EC 2.7.4.9). Catalysed by dTMP kinase: E0E05_08995.
(6) dTDP <=> dTTP. ATP + dTDP <=> ADP + dTTP (R02093, EC 2.7.4.6). Catalysed by nucleoside-diphosphate kinase: E0E05_06605.

[Deoxyribonucleotide biosynthesis, ADP/GDP/CDP/UDP => dATP/dGTP/dCTP/dUTP (module M00053, partly present)]
(1) ADP => dADP. dADP + Thioredoxin disulfide + H2O <=> Thioredoxin + ADP (R02017, EC 1.17.4.1). Catalysed by ribonucleoside-diphosphate reductase alpha chain: E0E05_08030.
(2) dADP => dATP. ATP + dADP <=> ADP + dATP (R01137, EC 2.7.4.6). Catalysed by nucleoside-diphosphate kinase: E0E05_06605.
(3) New starting compound: GDP => dGDP. dGDP + Thioredoxin disulfide + H2O <=> GDP + Thioredoxin (R02019, EC 1.17.4.1). Catalysed by ribonucleoside-diphosphate reductase alpha chain: E0E05_08030.
(4) dGDP => dGTP. ATP + dGDP <=> ADP + dGTP (R01857, EC 2.7.4.6). Catalysed by nucleoside-diphosphate kinase: E0E05_06605.
(5) New starting compound: CDP => dCDP. dCDP + Thioredoxin disulfide + H2O <=> Thioredoxin + CDP (R02024, EC 1.17.4.1). Catalysed by ribonucleoside-diphosphate reductase alpha chain: E0E05_08030.
(6) dCDP <=> dCTP. ATP + dCDP <=> ADP + dCTP (R02326, EC 2.7.4.6). Catalysed by nucleoside-diphosphate kinase: E0E05_06605.
(7) New starting compound: UDP => dUDP. Reaction R02018 (E0E05_08030), as in step 1 of module M00938.
(8) dUDP <=> dUTP. Reaction R02331 (E0E05_06605), as in step 2 of module M00938.

[Further reactions]
(Z)-3-Peroxyaminoacrylate <=> Aminoacrylate (R09982). Catalysed by aminoacrylate peracid reductase: E0E05_14390.
Uracil => UMP. UMP + Diphosphate <=> Uracil + 5-Phospho-alpha-D-ribose 1-diphosphate (R00966, EC 2.4.2.9). Catalysed by uracil phosphoribosyltransferase: E0E05_01655.
UMP => Uridine. UMP + H2O <=> Uridine + Orthophosphate (R00963, EC 3.1.3.5). Catalysed by 5'/3'-nucleotidase: surE (E0E05_10535); 5'-nucleotidase / UDP-sugar diphosphatase: E0E05_14695.
Uracil <=> Pseudouridine 5'-phosphate. Uracil + D-Ribose 5-phosphate <=> Pseudouridine 5'-phosphate + H2O (R01055, EC 4.2.1.70). Catalysed by pseudouridylate synthase: E0E05_10515.
dUMP => dUDP. ATP + dUMP <=> ADP + dUDP (R02098, EC 2.7.4.9). Catalysed by dTMP kinase: E0E05_08995.
dUMP => Deoxyuridine. dUMP + H2O <=> Deoxyuridine + Orthophosphate (R02102, EC 3.1.3.5, 3.1.3.89). Catalysed by 5'/3'-nucleotidase: surE; 5'-nucleotidase: E0E05_06300; 5'-nucleotidase / UDP-sugar diphosphatase: E0E05_14695.
Deoxyuridine => dUMP. ATP + Deoxyuridine <=> ADP + dUMP (R02099, EC 2.7.1.21). Catalysed by thymidine kinase: E0E05_14000.
Deoxyuridine <=> Uracil. Deoxyuridine + Orthophosphate <=> Uracil + 2-Deoxy-D-ribose 1-phosphate (R02484, EC 2.4.2.4). Catalysed by thymidine phosphorylase: deoA (E0E05_01665).
dTMP => Thymidine. dTMP + H2O <=> Thymidine + Orthophosphate (R01569, EC 3.1.3.5, 3.1.3.89). Catalysed by 5'/3'-nucleotidase: surE; 5'-nucleotidase: E0E05_06300; 5'-nucleotidase / UDP-sugar diphosphatase: E0E05_14695.
Thymidine => dTMP. ATP + Thymidine <=> ADP + dTMP (R01567, EC 2.7.1.21). Catalysed by thymidine kinase: E0E05_14000.
Thymidine <=> Thymine + 2-Deoxy-D-ribose 1-phosphate. Thymidine + Orthophosphate <=> Thymine + 2-Deoxy-D-ribose 1-phosphate (R01570, EC 2.4.2.4). Catalysed by thymidine phosphorylase: deoA.
dTTP => dTMP. dTTP + H2O <=> dTMP + Diphosphate (R11323, EC 3.6.1.9, 3.6.1.-). Catalysed by nucleoside triphosphate diphosphatase: E0E05_08965; nucleoside triphosphate pyrophosphatase: E0E05_00840, E0E05_13385.
UTP => UMP. UTP + H2O <=> UMP + Diphosphate (R00662, EC 3.6.1.9, 3.6.1.-). Catalysed by nucleoside triphosphate diphosphatase: E0E05_08965; nucleoside triphosphate pyrophosphatase: E0E05_00840, E0E05_13385.
CTP => CMP. CTP + H2O <=> CMP + Diphosphate (R00515, EC 3.6.1.9, 3.6.1.-). Catalysed by nucleoside triphosphate diphosphatase: E0E05_08965; nucleoside triphosphate pyrophosphatase: E0E05_00840, E0E05_13385.
Cytosine => Uracil. Cytosine + H2O <=> Uracil + Ammonia (R00974, EC 3.5.4.1). Catalysed by cytosine/creatinine deaminase: E0E05_15395, E0E05_12080.
CMP => Cytidine. CMP + H2O <=> Cytidine + Orthophosphate (R00511, EC 3.1.3.5). Catalysed by 5'/3'-nucleotidase: surE; 5'-nucleotidase / UDP-sugar diphosphatase: E0E05_14695.
CMP <=> CDP. ATP + CMP <=> ADP + CDP (R00512, EC 2.7.4.25). Catalysed by CMP/dCMP kinase: E0E05_15160.
dCMP => Deoxycytidine. dCMP + H2O <=> Deoxycytidine + Orthophosphate (R01664, EC 3.1.3.5, 3.1.3.89). Catalysed by 5'/3'-nucleotidase: surE; 5'-nucleotidase: E0E05_06300; 5'-nucleotidase / UDP-sugar diphosphatase: E0E05_14695.
dCMP <=> dCDP. ATP + dCMP <=> ADP + dCDP (R01665, EC 2.7.4.25). Catalysed by CMP/dCMP kinase: E0E05_15160.
2'-Deoxy-5-hydroxymethylcytidine-5'-diphosphate => 2'-Deoxy-5-hydroxymethylcytidine-5'-triphosphate. 2'-Deoxy-5-hydroxymethylcytidine-5'-diphosphate + ATP <=> 2'-Deoxy-5-hydroxymethylcytidine-5'-triphosphate + ADP (R00139, EC 2.7.4.6). Catalysed by nucleoside-diphosphate kinase: E0E05_06605.
Deoxycytidine => Deoxyuridine. Deoxycytidine + H2O <=> Deoxyuridine + Ammonia (R02485, EC 3.5.4.5). Catalysed by cytidine deaminase: cdd (E0E05_01675).
dCTP => dUTP. dCTP + H2O <=> dUTP + Ammonia (R02325, EC 3.5.4.13). Catalysed by dCTP deaminase: E0E05_01920.
Cytidine => Uridine. Cytidine + H2O <=> Uridine + Ammonia (R01878, EC 3.5.4.5). Catalysed by cytidine deaminase: cdd.
5-Methylcytosine => Thymine. 5-Methylcytosine + H2O <=> Thymine + Ammonia (R01411, EC 3.5.4.1). Catalysed by cytosine/creatinine deaminase: E0E05_15395, E0E05_12080.
2',3'-Cyclic UMP => 3'-UMP. 2',3'-Cyclic UMP + H2O <=> 3'-UMP (R03538, EC 3.1.4.16). Catalysed by 2',3'-cyclic-nucleotide 2'-phosphodiesterase: E0E05_14430.
3'-UMP => Uridine. 3'-UMP + H2O <=> Uridine + Orthophosphate (R01877, EC 3.1.3.6). Catalysed by 5'/3'-nucleotidase: surE.
2',3'-Cyclic CMP => 3'-CMP. 2',3'-Cyclic CMP + H2O <=> 3'-CMP (R03929, EC 3.1.4.16). Catalysed by 2',3'-cyclic-nucleotide 2'-phosphodiesterase: E0E05_14430.
3'-CMP => Cytidine. 3'-CMP + H2O <=> Cytidine + Orthophosphate (R02370, EC 3.1.3.6). Catalysed by 5'/3'-nucleotidase: surE.

[Modules complete in this genome]
Pyrimidine degradation, uracil => beta-alanine, thymine => 3-aminoisobutanoate (M00046)
Pyrimidine ribonucleotide biosynthesis, UMP => UDP/UTP,CDP/CTP (M00052)
